Pathway: Glycerophospholipid metabolism - Actinomyces israelii
KEGG pathway air00564
Organism: Actinomyces israelii (Prokaryotes > Bacteria > Actinomycetota > Actinomyces)
The steps and any description are KEGG's general ones. This genome's genes are matched to them by orthology.
Class: Metabolism > Lipid metabolism

Reactions
- Phosphatidate => CDP-diacylglycerol. CTP + Phosphatidate <=> Diphosphate + CDP-diacylglycerol (R01799, EC 2.7.7.41). Catalysed by phosphatidate cytidylyltransferase: cdsA_1 (NCTC12972_00687), cdsA_2 (NCTC12972_01163).
- 1,2-Diacyl-sn-glycerol => Phosphatidate. ATP + 1,2-Diacyl-sn-glycerol <=> ADP + Phosphatidate (R02240, EC 2.7.1.107). Catalysed by diacylglycerol kinase (ATP): dagK_2 (NCTC12972_01854), dagK_3 (NCTC12972_02080), dagK_1 (NCTC12972_00836).
- sn-Glycero-3-phosphocholine => sn-Glycerol 3-phosphate + Choline. sn-Glycero-3-phosphocholine + H2O <=> Choline + sn-Glycerol 3-phosphate (R01030, EC 3.1.4.46). Catalysed by glycerophosphoryl diester phosphodiesterase: ugpQ_1 (NCTC12972_00277), ugpQ_2 (NCTC12972_01773).
- sn-Glycerol 3-phosphate <=> Glycerone phosphate. sn-Glycerol 3-phosphate + NAD+ <=> Glycerone phosphate + NADH + H+ (R00842, EC 1.1.1.94). Catalysed by glycerol-3-phosphate dehydrogenase (NAD(P)+): gpsA (NCTC12972_01128).
- 1-Acyl-sn-glycerol 3-phosphate => Phosphatidate. Phosphatidate + CoA <=> 1-Acyl-sn-glycerol 3-phosphate + Acyl-CoA (R02241, EC 2.3.1.51). Catalysed by 1-acyl-sn-glycerol-3-phosphate acyltransferase: NCTC12972_00688, NCTC12972_00977, NCTC12972_01129.
- sn-Glycerol 3-phosphate <=> Glycerone phosphate. sn-Glycerol 3-phosphate + NADP+ <=> Glycerone phosphate + NADPH + H+ (R00844, EC 1.1.1.94). Catalysed by glycerol-3-phosphate dehydrogenase (NAD(P)+): gpsA.
- sn-Glycerol 3-phosphate <=> Glycerone phosphate. sn-Glycerol 3-phosphate + FAD <=> Glycerone phosphate + FADH2 (R00848, EC 1.1.5.3). Catalysed by glycerol-3-phosphate dehydrogenase: glpA (NCTC12972_01520); glycerol-3-phosphate dehydrogenase subunit B: glpB (NCTC12972_01519); glycerol-3-phosphate dehydrogenase subunit C: glpC (NCTC12972_01518).
- sn-Glycerol 3-phosphate => CDP-glycerol. CTP + sn-Glycerol 3-phosphate <=> Diphosphate + CDP-glycerol (R00856, EC 2.7.7.39). Catalysed by glycerol-3-phosphate cytidylyltransferase: tagD (NCTC12972_00018).
- sn-Glycero-3-phosphoethanolamine => Ethanolamine + sn-Glycerol 3-phosphate. sn-Glycero-3-phosphoethanolamine + H2O <=> Ethanolamine + sn-Glycerol 3-phosphate (R01470, EC 3.1.4.46). Catalysed by glycerophosphoryl diester phosphodiesterase: ugpQ_1, ugpQ_2.
- CDP-diacylglycerol => Phosphatidylglycerophosphate. CDP-diacylglycerol + sn-Glycerol 3-phosphate <=> CMP + Phosphatidylglycerophosphate (R01801, EC 2.7.8.5). Catalysed by CDP-diacylglycerol---glycerol-3-phosphate 3-phosphatidyltransferase: pgsA2 (NCTC12972_00568).
- Phosphatidylglycerol => Cardiolipin. 2 Phosphatidylglycerol <=> Cardiolipin + Glycerol (R07390, EC 2.7.8.-). Catalysed by cardiolipin synthase A/B: cls (NCTC12972_01746).
- CDP-diacylglycerol => Phosphatidylcholine. CDP-diacylglycerol + Choline <=> CMP + Phosphatidylcholine (R05794, EC 2.7.8.24). Catalysed by phosphatidylcholine synthase: pcs (NCTC12972_01643).
